A KEGG organism pathway
Organism: Capnocytophaga ochracea (Prokaryotes > Bacteria > Bacteroidota > Capnocytophaga)
Genes are placed on KEGG's reference pathway by orthology. The organism may not use every step.
Only part of this genome's gene assignments is listed here.

[Reaction sequence 1]
Step 1: D-Fructose 6-phosphate + D-Glyceraldehyde 3-phosphate <=> D-Erythrose 4-phosphate + D-Xylulose 5-phosphate (R01067, EC 2.2.1.1). Catalysed by transketolase: Coch_2019.
Step 2: D-Erythrose 4-phosphate + D-Fructose 6-phosphate <=> Sedoheptulose 7-phosphate + D-Glyceraldehyde 3-phosphate. Sedoheptulose 7-phosphate + D-Glyceraldehyde 3-phosphate <=> D-Erythrose 4-phosphate + D-Fructose 6-phosphate (R08575, EC 2.2.1.2). Catalysed by transaldolase: Coch_0499.
Step 3: Sedoheptulose 7-phosphate + D-Glyceraldehyde 3-phosphate <=> D-Ribose 5-phosphate + D-Xylulose 5-phosphate (R01641, EC 2.2.1.1). Catalysed by transketolase: Coch_2019.
Step 4: D-Xylulose 5-phosphate <=> D-Ribulose 5-phosphate. D-Ribulose 5-phosphate <=> D-Xylulose 5-phosphate (R01529, EC 5.1.3.1). Catalysed by ribulose-phosphate 3-epimerase: Coch_0333.
Step 5: D-Ribulose 5-phosphate <=> D-Ribose 5-phosphate. D-Ribose 5-phosphate <=> D-Ribulose 5-phosphate (R01056, EC 5.3.1.6). Catalysed by ribose 5-phosphate isomerase B: Coch_0792.

[Reaction sequence 2 (genes listed for only part of it)]
Step 1: beta-D-Glucose 6-phosphate => D-Glucono-1,5-lactone 6-phosphate. Reaction R02736 or R10907.
Step 2: D-Glucono-1,5-lactone 6-phosphate => 6-Phospho-D-gluconate. D-Glucono-1,5-lactone 6-phosphate + H2O <=> 6-Phospho-D-gluconate (R02035, EC 3.1.1.31). Catalysed by 6-phosphogluconolactonase: Coch_0450.
Step 3: 6-Phospho-D-gluconate => D-Ribulose 5-phosphate. Reaction R01528 or R10221.
Step 4: D-Ribulose 5-phosphate <=> D-Xylulose 5-phosphate. Reaction R01529 (Coch_0333), as in step 4 of reaction sequence 1.
Step 5: From the product of step 3: D-Ribulose 5-phosphate <=> D-Ribose 5-phosphate. Reaction R01056 (Coch_0792), as in step 5 of reaction sequence 1.
Step 6: D-Ribose 5-phosphate + D-Xylulose 5-phosphate <=> Sedoheptulose 7-phosphate + D-Glyceraldehyde 3-phosphate. Reaction R01641 (Coch_2019), as in step 3 of reaction sequence 1.
Step 7: Sedoheptulose 7-phosphate + D-Glyceraldehyde 3-phosphate <=> D-Erythrose 4-phosphate + D-Fructose 6-phosphate. Reaction R08575 (Coch_0499), as in step 2 of reaction sequence 1.
Step 8: D-Erythrose 4-phosphate + D-Xylulose 5-phosphate <=> D-Fructose 6-phosphate + D-Glyceraldehyde 3-phosphate. Reaction R01067 (Coch_2019), as in step 1 of reaction sequence 1.
Step 9: D-Fructose 6-phosphate <=> alpha-D-Glucose 6-phosphate. alpha-D-Glucose 6-phosphate <=> D-Fructose 6-phosphate (R13199, EC 5.3.1.9). Catalysed by glucose-6-phosphate isomerase: Coch_0819.
Step 10: alpha-D-Glucose 6-phosphate <=> beta-D-Glucose 6-phosphate (R02739, EC 5.3.1.9). Catalysed by glucose-6-phosphate isomerase: Coch_0819.

[Reaction sequence 3 (genes listed for only part of it)]
Step 1: D-Ribulose 5-phosphate + Formaldehyde <=> D-arabino-Hex-3-ulose 6-phosphate. Reaction R05338.
Step 2: D-arabino-Hex-3-ulose 6-phosphate <=> D-Fructose 6-phosphate. Reaction R05339.
Step 3: D-Fructose 6-phosphate => D-Fructose 1,6-bisphosphate. ATP + D-Fructose 6-phosphate <=> ADP + D-Fructose 1,6-bisphosphate (R00756, EC 2.7.1.11). Catalysed by 6-phosphofructokinase 1: Coch_1624.
Step 4: D-Fructose 1,6-bisphosphate <=> D-Glyceraldehyde 3-phosphate. D-Fructose 1,6-bisphosphate <=> Glycerone phosphate + D-Glyceraldehyde 3-phosphate (R01068, EC 4.1.2.13). Catalysed by fructose-bisphosphate aldolase, class I: Coch_1087; fructose-bisphosphate aldolase, class II: Coch_0110.

[Further reactions]
  D-Ribose 5-phosphate <=> 5-Phospho-alpha-D-ribose 1-diphosphate. ATP + D-Ribose 5-phosphate <=> AMP + 5-Phospho-alpha-D-ribose 1-diphosphate (R01049, EC 2.7.6.1). Catalysed by ribose-phosphate pyrophosphokinase: Coch_1817.
  D-Glyceraldehyde 3-phosphate => 3-Phospho-D-glycerate. D-Glyceraldehyde 3-phosphate + NADP+ + H2O <=> 3-Phospho-D-glycerate + NADPH + H+ (R01058, EC 1.2.1.9). Catalysed by glyceraldehyde-3-phosphate dehydrogenase (NADP+): Coch_1385.
  D-Fructose 1,6-bisphosphate => D-Fructose 6-phosphate. D-Fructose 1,6-bisphosphate + H2O <=> D-Fructose 6-phosphate + Orthophosphate (R00762, EC 3.1.3.11). Catalysed by fructose-1,6-bisphosphatase I: Coch_1040.
  alpha-D-Glucose 6-phosphate <=> beta-D-Fructose 6-phosphate (R02740, EC 5.3.1.9). Catalysed by glucose-6-phosphate isomerase: Coch_0819.
  alpha-D-Ribose 1-phosphate <=> D-Ribose 5-phosphate (R01057, EC 5.4.2.2). Catalysed by phosphoglucomutase: Coch_2060.
  2-Deoxy-D-ribose 5-phosphate <=> D-Glyceraldehyde 3-phosphate. 2-Deoxy-D-ribose 5-phosphate <=> D-Glyceraldehyde 3-phosphate + Acetaldehyde (R01066, EC 4.1.2.4). Catalysed by deoxyribose-phosphate aldolase: Coch_1452.

The pathway described above: Pentose phosphate pathway - Capnocytophaga ochracea
KEGG pathway coc00030
Class: Metabolism > Carbohydrate metabolism

[Modules complete in this genome]
  PRPP biosynthesis, ribose-5P => PRPP (M00005)
  Pentose phosphate pathway, non-oxidative phase, fructose-6P => ribose-5P (M00007)
